DUMP biosynthesis in Pantoea vagans

Class: Pyrimidine metabolism. Proteins placed by automatic annotation (unreviewed entries).

Sub-pathway: dUMP from dCTP (dUTP route)
Step 1 of 2: dCTP deaminase (EC 3.5.4.13). Genes: dcd (LK04_06030, A0A0U3UXR2)
  dCTP + H2O + H(+) = dUTP + NH4(+) [RHEA:22680]
Step 2 of 2: dUTP diphosphatase (EC 3.6.1.23). Genes: dut (LK04_19345, A0A0U3UWG2)
  dUTP + H2O = dUMP + diphosphate + H(+) [RHEA:10248]
